Reactions with no subsystem in Halobacillus ihumii
Subsystem of 2686092.3 (emmamglass/ProbioticsAndWomensHealth), a genome-scale metabolic model of Halobacillus ihumii. It holds 121 reactions and 208 genes.
Identifiers like hli:HLI_12475 are KEGG genes, often of other species, which seem to stand in for this genome's matching genes.

1. Malate Oxidase (rxn20161_c), EC 1.1.3.3
   O2 + L-Malate => H2O2 + Oxaloacetate  (cytosol)
   Genes: hli:HLI_12475

2. Melibiose Galactohydrolase (Glc-A) (rxn34775_c)
   H2O + Melibiose <=> Galactose + ALPHA-D-GLUCOSE  (cytosol)
   Genes: kau:B6264_26150 or ntr:B0W44_09630 or bha:BH2228

3. N-Acetylmuramoyl-Ala amidohydrolase (rxn02875_c), EC 3.5.1.28
   N-Acetylmuramoyl-Ala + H2O <=> N-Acetyl-D-muramoate + L-Alanine  (cytosol)
   Genes: vil:CFK37_02175 or aamy:GFC30_3150 or hmn:HM131_00250 or bwh:A9C19_09875 or hli:HLI_10330 or bcy:Bcer98_3768 or dfg:B0537_15885 or hmn:HM131_05015 or ocb:CV093_18635 or bcl:ABC3295 or hmn:HM131_13450 or vac:E4Z98_09110 or bai:BAA_5501 or hmn:HM131_03870 or roc:HF520_02550 or hmn:HM131_08955 or cpo:COPRO5265_1143 or vne:CFK40_07965 or bli:BL03806 or hmn:HM131_10440

4. Protein biosynthesis (protein_rxn)
   0.5 L-Alanine + 0.25 L-Arginine + 0.5 L-Asparagine + 0.5 L-Aspartate + 0.05 L-Cysteine + 0.25 L-Glutamine + 0.5 L-Glutamate + 0.5 Glycine + 0.05 L-Histidine + 0.5 L-Isoleucine + 0.5 L-Leucine + 0.5 L-Lysine + 0.25 L-Methionine + 0.5 L-Phenylalanine + 0.25 L-Proline + 0.5 L-Serine + 0.5 L-Threonine + 0.05 L-Tryptophan + 0.25 L-Tyrosine + 0.5 L-Valine + H2O + 20 ATP => Protein biosynthesis + 20 ADP + 20 Phosphate  (cytosol)

5. Biomass Reaction (biomass_GmPos)
   0.4 Protein biosynthesis + 0.15 RNA transcription + 0.05 DNA replication + 0.05 Lipid + 0.2 Cell Wall polymer + 0.2 Cofactor Pool + 20 H2O + 20 ATP => Biomass + 20 ADP + 20 Phosphate  (cytosol)

6. 3'(2'),5'-BISPHOSPHATE-NUCLEOTIDASE-RXN (rxn32810_c), EC 3.1.3.7
   Adenosine 3-5-bisphosphate + H2O => Phosphate + AMP  (cytosol)
   Genes: hmn:HM131_08135 or dal:Dalk_2742 or hhd:HBHAL_4421 or bbgw:UT28_C0001G0682 or pvi:Cvib_1006 or csep:CP523_00660 or pdh:B9T62_09705 or pola:BXQ17_04400 or asx:CDL62_11575

7. menaquinol:O2 oxidoreductase (H+-transporting) (rxn16334_c), EC 1.10.3.12
   O2 + 2 Menaquinol <=> 2 H2O + 2 mql7  (cytosol)
   Genes: vil:CFK37_17560 or hmn:HM131_18180 or beo:BEH_23750 or hhd:HBHAL_3694 or hmn:HM131_03800 or anm:GFC28_2742 or hli:HLI_03695 or hhd:HBHAL_3696 or vil:CFK37_07580 or hli:HLI_03685 or aamy:GFC30_282

8. 2-Propyn-1-al:NAD+ oxidoreductase (rxn32956_c), EC 1.2.1.3
   2-Propyn-1-al + H2O + NAD <=> Propynoate + NADH + 2 H+  (cytosol)
   Genes: beo:BEH_14660 or sld:T261_0279 or vne:CFK40_17260 or bmur:ABE28_002625 or hhd:HBHAL_1329 or lao:AOX59_13580 or bha:BH0203

9. Pled (rxn26310_c), EC 2.7.7.65
   2 GTP <=> cdiGMP + 2 PPi + 2 H+  (cytosol)
   Genes: tid:Thein_1316 or mhor:MSHOH_2111 or wsu:WS0344 or vne:CFK40_08780 or gpi:GPICK_07395 or dov:DSCO28_27300 or rbs:RHODOSMS8_00412 or geo:Geob_2621 or mbas:ALGA_3104 or wsu:WS0414 or jaz:YQ44_08590 or drm:Dred_1554 or tjr:TherJR_1765 or gba:J421_2715 or stha:NCTC11429_05170 or nap:C3L23_05350 or amyy:YIM_28115 or nam:NAMH_1049 or grc:GI584_19730 or kst:KSMBR1_1896

10. Phosphodiesterase (Misleading) (rxn26073_c), EC 3.1.4.52
   H2O + cdiGMP <=> 5'-Phosphoguanylyl(3'->5')guanosine + H+  (cytosol)
   Genes: sks:FCN78_13890 or vqi:CCZ37_04540 or lbq:CKQ53_14005 or zdf:AN401_00140

11. 4-Carboxy-2-oxo-3-hexenedioate delta2,delta4-2-oxo,delta3-isomerase (rxn03092_c), EC 5.3.3.10
   4-Carboxy-2-oxo-3-hexenedioate <=> 4-Carboxy-2-hydroxyhexa-2,4-dienedioate  (cytosol)
   Genes: hmn:HM131_18405

12. R05659 (rxn15544_c)
   2-Inosose => D-2,3-Diketo 4-deoxy-epi-inositol + H2O  (cytosol)
   Genes: mut:GVT53_10535 or bkw:BkAM31D_16265

13. 4-(phosphonooxy)threonine:NAD oxidoreductase (rxn11663_c), EC 1.1.1.262
   NAD + 4-(Phosphonooxy)-threonine => NADH + CO2 + 3-Amino-2-oxopropyl phosphate  (cytosol)
   Genes: rhj:HZY79_12550

14. Purine-Nucleoside:Phosphate Ribosyltransferase (rxn01684_c), EC 2.4.2.1
   Purine + Ribose 1-phosphate => Nebularine + Phosphate  (cytosol)
   Genes: hli:HLI_17385 or hmn:HM131_10190

15. (S)-2-Aceto-2-hydroxybutanoate pyruvate-lyase (carboxylating) (rxn31792_c), EC 2.2.1.6
   2-Oxobutyrate + 2-Hydroxyethyl-ThPP <=> 2-Aceto-2-hydroxybutanoate + TPP  (cytosol)
   Genes: hli:HLI_04620 or hli:HLI_08090 or hmn:HM131_20220 or hli:HLI_04615

16. (S)-2-Acetolactate pyruvate-lyase (carboxylating) (rxn34626_c), EC 2.2.1.6
   2-Hydroxyethyl-ThPP + Pyruvate <=> (2S)-2-hydroxy-2-methyl-3-oxobutanoate + TPP  (cytosol)
   Genes: hli:HLI_04620 or hli:HLI_08090 or hmn:HM131_20220 or hli:HLI_04615

17. 2-Acetolactate pyruvate-lyase (carboxylating) (rxn33391_c), EC 2.2.1.6
   Pyruvate + 2-Hydroxyethyl-ThPP <=> TPP + ALCTT  (cytosol)
   Genes: hli:HLI_04620 or hli:HLI_08090 or hmn:HM131_20220 or hli:HLI_04615

18. dTDPglucose 4-epimerase (rxn32605_c), EC 5.1.3.2
   dTDPglucose <=> dTDP-galactose  (cytosol)
   Genes: hmn:HM131_04530 or vne:CFK40_05095 or bgd:bgla_2g26160 or bxi:BK049_09585 or palb:EJC50_07770

19. CTP:tRNA cytidylyltransferase (rxn16221_c), EC 2.7.7.72
   CTP + tRNA with a 3' cytidine <=> tRNA with a 3' CC + PPi + H+  (cytosol)
   Genes: hmn:HM131_10655

20. ATP:tRNA adenylyltransferase (rxn16223_c), EC 2.7.7.72
   tRNA with a 3' CC + ATP <=> tRNA with a 3' CCA end + PPi + H+  (cytosol)
   Genes: hmn:HM131_10655

21. rxn03282 (rxn03282_c), EC 1.1.1.1
   5beta-Cholestane-3alpha,7alpha,26-triol + NAD <=> NADH + H+ + 3alpha,7alpha-Dihydroxy-5beta-cholestan-26-al  (cytosol)
   Genes: bbr:BB0342 or efd:EFD32_0104 or bmd:BMD_3612 or btk:BT9727_3273

22. 3alpha,7alpha-Dihydroxy-5beta-cholestan-26-al:NAD+ oxidoreductase (rxn33557_c), EC 1.2.1.3
   3alpha,7alpha-Dihydroxy-5beta-cholestan-26-al + H2O + NAD <=> 3alpha,7alpha-Dihydroxy-5beta-cholestanate + NADH + 2 H+  (cytosol)
   Genes: beo:BEH_14660 or sld:T261_0279 or vne:CFK40_17260 or bmur:ABE28_002625 or hhd:HBHAL_1329 or lao:AOX59_13580 or bha:BH0203

23. Cyanoglycoside glucohydrolase (rxn32425_c), EC 3.2.1.21
   Cyanoglycoside + H2O <=> Cyanohydrin + D-Glucose  (cytosol)
   Genes: hli:HLI_16035 or now:GBF35_11770 or noa:BKM31_32915

24. ATP:adenylylsulfate 3'-phosphotransferase (rxn03372_c), EC 2.7.1.25
   Adenylylselenate + ATP <=> 3'-Phosphoadenylylselenate + ADP + H+  (cytosol)
   Genes: pspi:PS2015_2322 or ksc:CD178_02331 or gur:Gura_3828 or pmob:HG718_01310 or vim:GWK91_10965 or fer:FNB15_04195 or hhd:HBHAL_2677 or hhd:HBHAL_4422

25. 15-cis-phytoene:plastoquinone oxidoreductase (rxn16495_c), EC 1.3.5.5
   2 Plastoquinone + 15-cis-Phytoene <=> (6E,10Z,12E,14E,16Z,18E,20E,22Z,26E)-2,6,10,14,19,23,27,31-octamethyldotriaconta-2,6,10,12,14,16,18,20,22,26,30-undecaene + 2 Plastoquinol  (cytosol)
   Genes: saca:FFV09_09570

26. R07510 (rxn32292_c), EC 1.14.99.-
   15-cis-Phytoene => 9,9'-Di-cis-zeta-carotene + 4 H+  (cytosol)
   Genes: saca:FFV09_09570

27. ATP:N-acetyl-D-glucosamine 1-phosphotransferase (rxn15882_c), EC 2.7.1.162
   ATP + N-Acetyl-beta-D-glucosamine <=> 2-acetamido-2-deoxy-1-O-phosphonato-alpha-D-glucopyranose + ADP + H+  (cytosol)
   Genes: sgn:SGRA_0649 or smq:SinmeB_3143

28. Methanol Hydrogen Peroxide Oxidoreductase (rxn31397_c), EC 1.11.1.21, 1.11.1.6, 1.11.1.7
   Methanol + H2O2 => Formaldehyde + 2 H2O  (cytosol)
   Genes: bmd:BMD_5226 or rsa:RSal33209_0845 or eat:EAT1b_2525 or vne:CFK40_12655 or vil:CFK37_07085

29. Fructokinase (rxn33497_c), EC 2.7.1.1, 2.7.1.4
   ATP + D-Fructose <=> ADP + H+ + D-fructose-6-phosphate  (cytosol)
   Genes: gwc:GWCH70_3152 or cthm:CFE_0367 or grc:GI584_07060

30. 4a-hydroxytetrahydrobiopterin hydro-lyase (rxn03236_c), EC 4.2.1.96
   4a-Hydroxytetrahydrobiopterin <=> Dihydrobiopterin + H2O  (cytosol)
   Genes: hmn:HM131_16545

31. Monocarboxylic acid amide amidohydrolase (rxn06522_c), EC 3.5.1.4
   Monocarboxylic acid amide + H2O <=> NH3 + Carboxylic acid  (cytosol)
   Genes: lagg:B0E33_10030 or jeo:JMA_28960

32. GDP-mannose:D-Glc-beta-(1->4)-Glc-alpha-1-diphospho-ditrans,octacis-undecaprenol 3-alpha-mannosyltransferase (rxn16581_c), EC 2.4.1.252
   D-Glc-beta-(1->4)-Glc-alpha-1-diphospho-ditrans,octacis-undecaprenol + GDP-mannose <=> D-Man-alpha-(1->3)-D-Glc-beta-(1->4)-D-Glc-alpha-1-diphospho-ditrans,octacis-undecaprenol + GDP  (cytosol)
   Genes: hmc:HYPMC_1765 or fes:HER31_17020

33. Udp Glucose Nad 6 Oxidoreductase (rxn31394_c)
   H2O + NAD + UDP-glucose => NADH + 4 H+ + UDPglucuronate  (cytosol)
   Genes: phc:BBI08_08525

34. Alpha-D-Glucuronate:N-Acetyl-Beta-D-Galactosaminyl-(1->4)-Beta-D-Glucuronosyl-Proteoglycan 3-Beta-Glucuronosyltransferase (rxn07241_c), EC 2.4.1.226
   N-Acetyl-beta-D-galactosaminyl-(1->4)-beta-D- glucuronosylproteoglycan + UDPglucuronate <=> beta-D-Glucuronosyl-(1->3)-N-acetyl-beta-D-galactosaminyl-(1->4)- beta-D-glucuronosylproteoglycan + UDP  (cytosol)
   Genes: this:HZT40_01845

35. 1.3.1.10-RXN (rxn37889_c), EC 1.3.1.104, 1.3.1.39
   Acyl-[acyl-carrier protein] + NADP <=> trans-2,3-Dehydroacyl-[acyl-carrier protein] + NADPH + H+  (cytosol)
   Genes: hhd:HBHAL_2345 or hli:HLI_07120

36. Aconitate Hydratase, Glyoxysome (rxn35518_c), EC 4.2.1.3
   Citrate <=> Isocitrate  (cytosol)
   Genes: hli:HLI_01155 or hyf:DTO96_101282 or hli:HLI_13700

37. 2-dehydro-L-idonate:NADP+ 5-oxidoreductase (rxn15833_c), EC 1.1.1.274
   2-Dehydro-D-galactonate + NADP <=> 2,5-diketo-D-gluconate + NADPH + H+  (cytosol)
   Genes: aja:AJAP_29765 or sfq:C7J90_09690 or sace:GIY23_21310

38. R05617_c (rxn31476_c)
   14 Farnesylfarnesylgeraniol + 37 1-4-Dihydroxy-2-naphthoate <=> 27 CO2 + 14 PPi + 135 H+ + 47 2dmmq7  (cytosol)
   Genes: bbev:BBEV_0851 or hhd:HBHAL_3866

39. NADH:(quinone-acceptor) oxidoreductase (rxn06429_c), EC 1.6.5.2
   Vitamin K + NADH + H+ <=> Reduced Vitamin K + NAD  (cytosol)
   Genes: meku:HUW50_22305 or spsy:AZE41_21320 or nde:NIDE3258

40. Histidinol dehydrogenase (rxn28381_c), EC 1.1.1.23
   H2O + 2 NAD + L-Histidinol <=> 2 NADH + 3 H+ + L-Histidine  (cytosol)
   Genes: bcv:Bcav_2396 or hmn:HM131_06820

41. Plastoquinol:oxidized-plastocyanin oxidoreductase (rxn12059_c), EC 1.10.9.1
   Plastoquinol-9 + 2 Oxidized plastocyanin <=> Plastoquinone A + 2 Reduced plastocyanin + 2 H+  (cytosol)
   Genes: pph:Ppha_0466

42. Plastoquinol:oxidized-plastocyanin oxidoreductase (rxn11995_c), EC 1.10.9.1
   Plastoquinol-1 + 2 Oxidized plastocyanin <=> Plastoquinone-1 + 2 H+ + 2 Reduced plastocyanin  (cytosol)
   Genes: pph:Ppha_0466

43. tRNA-guanine:queuine tRNA-ribosyltransferase (rxn06485_c), EC 2.4.2.29
   Base Q + tRNA guanine <=> tRNA queuine + Guanine  (cytosol)
   Genes: hmn:HM131_08890 or dex:HWD60_19000 or psf:PSE_3210

44. Diphthine:ammonia ligase (ADP-forming) (rxn06425_c), EC 6.3.1.14, 6.3.2.22
   Diphthine + ATP + NH3 <=> Diphthamide + ADP + Phosphate + H+  (cytosol)
   Genes: pet:PEIBARAKI_5414 or pbut:DTO10_06340

45. Atp:L-Selenomethione S-Adenosyltransferase (rxn03264_c), EC 2.5.1.6
   H2O + ATP + Selenomethionine <=> Se-Adenosylselenomethionine + Phosphate + PPi + H+  (cytosol)
   Genes: hli:HLI_17520

46. Udp-N-Acetyl-D-Galactosamine:D-Glucuronyl-N-Acetyl-1,3-Beta-D-Galactosaminylproteoglycan Beta-1,4-N-Acetylgalactosaminyltransferase (rxn06741_c), EC 2.4.1.175
   D-Glucuronyl-N-acetyl-1,3-beta-D-galactosaminylproteoglycan + UDP-N-acetyl-D-galactosamine <=> N-Acetyl-beta-D-galactosaminyl-1,4-beta-D-glucuronyl-N-acetyl-1,3- beta-D-galactosaminylproteoglycan + UDP  (cytosol)
   Genes: this:HZT40_01845

47. [enzyme]-S-sulfanylcysteine:tRNA-uridine sulfurtransferase(ATP-hydrolysing) (rxn14132_c), EC 2.8.1.4
   tRNA uridine + C15812 + ATP <=> tRNA containing s2U + C15811 + PPi + AMP  (cytosol)
   Genes: hmn:HM131_09000 or fph:Fphi_1863

48. L-Serine hydro-lyase (adding homocysteine) (rxn03380_c), EC 4.2.1.22
   L-Serine + Selenohomocysteine <=> H2O + Selenocystathionine  (cytosol)
   Genes: moc:BB934_02750

49. (R,R)-Tartrate Carboxy-Lyase (D-Glycerate-Forming) (rxn01285_c), EC 4.1.1.73
   H+ + Tartrate => CO2 + Glycerate  (cytosol)
   Genes: gli:GLN3_09950 or rue:DT065_17200

50. Hydrogen Sulfide Nadp Oxidoreductase (rxn31408_c)
   3 H2O + NADP + H2S <=> NADPH + 5 H+ + Sulfite  (cytosol)
   Genes: vne:CFK40_18105 or pmar:B0X71_11160

51. O3-Acetyl-L-serine acetate-lyase (adding hydrogen sulfide) (rxn33241_c), EC 2.5.1.47, 2.5.1.49
   H2S2O3 + O-Acetyl-L-serine + trdrd <=> trdox + Acetate + H+ + Sulfite + L-Cysteine  (cytosol)
   Genes: acel:acsn021_34500 or hli:HLI_11155 or cbut:ATN24_11125 or carc:NY10_1407 or pfla:Pflav_073950 or bmet:BMMGA3_03030 or hmn:HM131_03300

52. O-Succinylhomoserine (Thiol)-Lyase (rxn32907_c), EC 2.5.1.48
   L-Cysteine + O-Succinyl-L-homoserine => Cystathionine + Succinate + H+  (cytosol)
   Genes: bkw:BkAM31D_11425 or ntr:B0W44_14605 or hmn:HM131_02840 or hmn:HM131_20180 or bha:BH0542

53. protoporphyrinogen oxidase (anaerobic) (rxn09180_c), EC 1.3.3.4
   3 Fumarate + ProtoporphyrinogenIX <=> 3 Succinate + Protoporphyrin  (cytosol)

54. 2'-Deoxyribonucleoside Triphosphate:Oxydized-Thioredoxin 2'-Oxidoreductase (rxn06648_c), EC 1.17.4.2
   2'-Deoxyribonucleoside triphosphate + H2O + trdox <=> Ribonucleoside triphosphate + trdrd  (cytosol)
   Genes: lae:LBAT_0056

55. Reduced-Riboflavin:Nad+ Oxidoreductase (rxn08521_c), EC 1.5.1.30, 1.5.1.41
   NADH + 2 H+ + Riboflavin <=> Reduced riboflavin + NAD  (cytosol)
   Genes: lkl:DKL58_01190

56. Fadh2:Nad+ Oxidoreductase (rxn08458_c), EC 1.5.1.37
   NADH + FAD + H+ <=> NAD + FADH2  (cytosol)
   Genes: lkl:DKL58_01190

57. glutathione-disulfide reductase (rxn34789_c), EC 1.8.1.7
   NADH + H+ + Oxidized glutathione <=> NAD + 2 GSH  (cytosol)
   Genes: tap:GZ22_06015

58. 6-Phospho-Beta-D-Glucosyl-(1->4)-D-Glucose 6-Phosphoglucohydrolase (rxn15078_c), EC 3.2.1.86
   cellobiose 6-phoshate + H2O <=> beta-D-Glucose + beta-D-Glucose 6-phosphate  (cytosol)
   Genes: aqt:FN924_17595 or aqt:FN924_17600

59. (5-L-Glutamyl)-Peptide:Se-Methylselenocysteine 5-Glutamyltransferase (rxn06817_c), EC 2.3.2.2
   Se-Methylselenocysteine + (5-L-Glutamyl)-peptide <=> 5-L-Glutamyl-Se-methylselenocysteine + Peptide  (cytosol)
   Genes: hhd:HBHAL_1775

60. gamma-glutamyltranspeptidase family protein (rxn31675_c), EC 2.3.2.2
   Leukotriene C4 + H2O <=> LTD4 + 2-Aminoglutaric acid  (cytosol)
   Genes: hhd:HBHAL_1775

61. Gamma Glutamyl Beta Aminopropiononitrile Amidohydrolase (rxn31443_c)
   2-Aminoglutaric acid + H+ + L-3-Cyanoalanine => gamma-Glutamyl-3-aminopropiononitrile + H2O + CO2  (cytosol)
   Genes: hhd:HBHAL_1775

62. UDP-glucose:ditrans,octacis-undecaprenyl-phosphate glucose phosphotransferase (rxn16485_c), EC 2.7.8.31
   (2Z,6Z,10Z,14Z,18Z,22Z,26Z,30Z,34E,38E)-3,7,11,15,19,23,27,31,35,39,43-undecamethyltetratetraconta-2,6,10,14,18,22,26,30,34,38,42-undecaen-1-yl phosphate + UDP-glucose <=> alpha-D-Glucopyranosyl-diphospho-ditrans,octacis-undecaprenol + UMP  (cytosol)
   Genes: pbor:BSF38_00473 or bic:LMTR13_09660

63. Alpha-Amylase, Amy3, Putative / 1,4-Alpha-D-Glucan Glucanohydrolase, Putative (rxn31228_c), EC 3.2.1.1
   Starch <=> Dextrin  (cytosol)
   Genes: afl:Aflv_2188

64. Dihydrolipoyllysine-Residue (2-Methylpropanoyl)Transferase, Isovaleryl-Coa Forming (rxn35539_c), EC 2.3.1.168
   S-(3-Methylbutanoyl)-dihydrolipoamide + CoA <=> Dihydrolipoamide + Isovaleryl-CoA  (cytosol)
   Genes: hhd:HBHAL_3454

65. Dihydrolipoamide Dehydrogenase (rxn38078_c), EC 1.8.1.4
   NAD + Dihydrolipoamide <=> NADH + H+ + Lipoamide  (cytosol)
   Genes: fpla:A4U99_13640 or hhd:HBHAL_2811 or anm:GFC28_432 or pbt:ING2E5B_1727 or hmn:HM131_09835

66. PYRUVATEDECARB-RXN (rxn38276_c), EC 1.2.4.1
   Lipoamide + Pyruvate + H+ => S-Acetyldihydrolipoamide + CO2  (cytosol)
   Genes: hhd:HBHAL_2371 or hmn:HM131_18435 or hmn:HM131_12615 or hli:HLI_02575

67. 3-Methyl-2-Oxobutanoate:Lipoamide Oxidoreductase(Decarboxylating And Acceptor-2-Methylpropanoylating) (rxn30541_c), EC 1.2.4.4
   H+ + 3-Methyl-2-oxobutanoate + Lipoamide => S-(2-Methylpropionyl)-dihydrolipoamide + CO2  (cytosol)
   Genes: hmn:HM131_09840 or hmn:HM131_09845 or sta:STHERM_c19760

68. 2-oxoisovalerate dehydrogenase, putative / 3-methyl-2-oxobutanoate dehydrogenase, putative / branched-chain alpha-keto acid dehydrogenase E1 alpha subunit, putative (rxn31250_c), EC 1.2.4.4
   2-Oxo-3-methylvalerate + H+ + Lipoamide <=> S-(2-Methylbutanoyl)-dihydrolipoamide + CO2  (cytosol)
   Genes: hmn:HM131_09840 or hmn:HM131_09845 or sta:STHERM_c19760

69. Dihydrolipoyllysine-Residue (2-Methylpropanoyl)Transferase, 2-Methylbutanoyl-Coa Forming (rxn35537_c), EC 2.3.1.168
   CoA + S-(2-Methylbutanoyl)-dihydrolipoamide <=> 2-Methylbutyryl-CoA + Dihydrolipoamide  (cytosol)
   Genes: hhd:HBHAL_3454

70. Protein N6 Octanoyl Lysine Sulfur Sulfurtransferase (rxn31528_c)
   2 S + Protein N6-(octanoyl)lysine + S-Adenosyl-L-methionine <=> L-Methionine + H+ + 5'-Deoxyadenosine + Protein N6-(lipoyl)lysine  (cytosol)
   Genes: hli:HLI_05925

71. Nicotinate Nucleotide Pyrophosphate Phosphoribosyltransferase Carboxylating (rxn31437_c)
   H+ + 5 PRPP + 3 Quinolinate => 6 PPi + 13 CO + 3 Nicotinate ribonucleotide  (cytosol)
   Genes: hhd:HBHAL_1243

72. N-acyl-L-homoserine-lactone lactonohydrolase (rxn14399_c), EC 3.1.1.81
   N-Acyl-L-homoserine lactone + H2O <=> N-Acyl-L-homoserine + H+  (cytosol)
   Genes: teh:GKE56_14130

73. (3R)-3-hydroxyacyl-CoA hydro-lyase (rxn16544_c), EC 4.2.1.119
   (R)-3-Hydroxyacyl-CoA <=> H2O + trans-2-Enoyl-CoA  (cytosol)
   Genes: htu:Htur_2338

74. Acetaldehyde oxime hydro-lyase (rxn02030_c), EC 4.99.1.5
   Aldoxime <=> R-CN + H2O  (cytosol)
   Genes: noh:G5V57_16060

75. Acylphosphatase (rxn34191_c), EC 3.6.1.7
   H2O + 1,3-Bisphospho-D-glycerate => Phosphate + H+ + 3-Phosphoglycerate  (cytosol)
   Genes: hmn:HM131_10960

76. 2-Methyl-3-oxopropanoate:NAD+ oxidoreductase (CoA-propanoylating) (rxn00671_c), EC 1.2.1.27
   3-Oxo-2-methylpropanoate + NAD + CoA <=> NADH + CO2 + Propionyl-CoA  (cytosol)
   Genes: vne:CFK40_05265

77. CDP-Diacylglycerol pyrophostatase (n-C14:0) (rxn08200_c), EC 3.6.1.26
   CDP-1,2-ditetradecanoylglycerol + H2O <=> 1,2-ditetradecanoyl-sn-glycerol 3-phosphate + CMP + H+  (cytosol)

78. Phosphatidate phosphatase (n-C14:0) (rxn09063_c), EC 3.1.3.4
   H2O + 1,2-ditetradecanoyl-sn-glycerol 3-phosphate <=> Phosphate + H+ + 1,2-Diacyl-sn-glycerol ditetradecanoyl  (cytosol)

79. myristoyl-UDP-glucosyltransferase (monoglucosyl) (rxn10281_c)
   1,2-Diacyl-sn-glycerol ditetradecanoyl + UDP-glucose <=> Monoglucosyl-1,2 dimyristoylglycerol + UDP  (cytosol)

80. myristoyl-UDP-glucosyltransferase (diglucosyl) (rxn10272_c)
   UDP-glucose + Monoglucosyl-1,2 dimyristoylglycerol <=> Diglucosyl-1,2 dimyristoylglycerol + UDP  (cytosol)

81. Lipid composition (lipid_rxn)
   0.005 Phosphatidylglycerophosphate dihexadecanoyl + 0.005 Phosphatidylglycerophosphate ditetradecanoyl + 0.005 Phosphatidylglycerol dioctadecanoyl + 0.005 Diglucosyl-1,2 dipalmitoylglycerol + 0.005 Diglucosyl-1,2 dimyristoylglycerol + 0.005 Monoglucosyl-1,2 dipalmitoylglycerol + 0.005 Monoglucosyl-1,2 dimyristoylglycerol => Lipid  (cytosol)

82. Phospholipase A1 (phosphatidate, n-C14:0) (periplasm) (rxn09124_c), EC 3.1.1.32
   H2O + 1,2-ditetradecanoyl-sn-glycerol 3-phosphate <=> H+ + Myristic acid + 2-tetradecanoyl-sn-glycerol 3-phosphate  (cytosol)

83. Lysophospholipase L2 (2-acylglycerophosphotidate, n-C14:0) (rxn08818_c), EC 3.1.1.5
   2-tetradecanoyl-sn-glycerol 3-phosphate + H2O <=> 2 H+ + Glycerol-3-phosphate + Myristic acid  (cytosol)

84. Phosphatidylglycerol synthase (n-C14:0) (rxn09109_c), EC 2.7.8.5
   Glycerol-3-phosphate + CDP-1,2-ditetradecanoylglycerol <=> Phosphatidylglycerophosphate ditetradecanoyl + CMP  (cytosol)

85. Lysophospholipase L2 (2-acylglycerophosphotidate, n-C16:0) (rxn08820_c), EC 3.1.1.5
   2-hexadecanoyl-sn-glycerol 3-phosphate + H2O <=> 2 H+ + Glycerol-3-phosphate + Palmitate  (cytosol)

86. Lysophospholipase L1 (2-acylglycerophosphotidate, n-C18:0) (periplasm) (rxn08801_c), EC 3.1.1.5
   H2O + 1-octadecanoyl-sn-glycerol 3-phosphate <=> H+ + Glycerol-3-phosphate + ocdca  (cytosol)

87. Phosphatidylglycerol synthase (n-C16:0) (rxn09111_c), EC 2.7.8.5
   Glycerol-3-phosphate + CDP-1,2-dihexadecanoylglycerol <=> CMP + Phosphatidylglycerophosphate dihexadecanoyl  (cytosol)

88. Phospholipase A2 (phosphatidate, n-C18:0) (periplasm) (rxn09149_c), EC 3.1.1.4
   1,2-dioctadecanoyl-sn-glycerol 3-phosphate + H2O <=> 1-octadecanoyl-sn-glycerol 3-phosphate + 2 H+ + ocdca  (cytosol)

89. Phospholipase A1 (phosphatidate, n-C16:0) (periplasm) (rxn09126_c), EC 3.1.1.32
   H2O + 1,2-dihexadecanoyl-sn-glycerol 3-phosphate <=> H+ + Palmitate + 2-hexadecanoyl-sn-glycerol 3-phosphate  (cytosol)

90. CDP-Diacylglycerol pyrophostatase (n-C16:0) (rxn08202_c), EC 3.6.1.26
   CDP-1,2-dihexadecanoylglycerol + H2O <=> 1,2-dihexadecanoyl-sn-glycerol 3-phosphate + CMP + H+  (cytosol)

91. diacylglycerol kinase (n-C16:0) (rxn34879_c), EC 2.7.1.107
   1,2-Diacyl-sn-glycerol dihexadecanoyl + ATP <=> ADP + 1,2-dihexadecanoyl-sn-glycerol 3-phosphate  (cytosol)

92. Decanoyl-Coa Hydrolase (rxn08439_c), EC 3.1.2.2
   H2O + Decanoyl-CoA => Decanoate + CoA + H+  (cytosol)

93. Aldehyde Dehydrogenase [Nad(P)+] (rxn36480_c), EC 1.2.1.5
   H2O + NAD + (R)-(+)-Citronellal <=> NADH + Decanoate  (cytosol)

94. DNA replication (dna_rxn)
   dATP + 0.5 dCTP + TTP + 0.5 dGTP + 4 ATP + H2O => DNA replication + 4 ADP + 4 Phosphate + PPi  (cytosol)

95. Teichoic acid biosynthesis (teichoicacid_rxn)
   N-Acetyl-beta-D-mannosaminyl-1,4-N-acetyl-D- glucosaminyldiphosphoundecaprenol + CDPglycerol => CMP + Teichoic acid  (cytosol)

96. Gram positive cell wall biosynthesis (GmPos_cellwall)
   0.05 Teichoic acid + 1.5 generic peptidoglycan (mass) => Cell Wall polymer  (cytosol)

97. alcohol dehydrogenase [NAD(P)+] (rxn35958_c), EC 1.1.1.71
   NAD + H+ + Fenchyl alcohol <=> NADH + (R)-(+)-Citronellal  (cytosol)

98. rxn11036 (rxn11036_c)
   H2O + ATP + CO2 + Dimethylacryloyl-CoA => ADP + Phosphate + 2 H+ + 3-Methylglutaconyl-CoA  (cytosol)

99. mevalonate kinase (ctp) (rxn09616_c)
   CTP + Mevalonic acid <=> 5-phosphomevalonate + H+ + CDP  (cytosol)

100. Hydrogen selenide:NADP+ oxidoreductase (rxn06418_c), EC 1.8.1.2
   3 H2O + 3 NADPH + Selenide <=> 3 NADP + 10 H+ + Selenite  (cytosol)

101. Sodium Pump (rxn18910_c), EC 3.6.3.9, 7.2.2.l
   H2O [extracellular] + ATP [cytosol] + 2 K+ [extracellular] + 3 Na+ [extracellular] <=> ADP [cytosol] + Phosphate [cytosol] + H+ [cytosol] + 2 K+ [cytosol] + 3 Na+ [cytosol]

102. Peptidoglycan synthesis (peptidoglycan_rxn)
   Undecaprenyl-diphospho-N-acetylmuramoyl-(N-acetylglucosamine)-L-alanyl-gamma-D-glutamyl-L-lysyl-D-alanyl-D-alanine + Undecaprenyl-diphospho-N-acetylmuramoyl--N-acetylglucosamine-L-ala-D-glu-meso-2-6-diaminopimeloyl-D-ala-D-ala + 4 ATP + H2O => generic peptidoglycan (mass) + Bactoprenyl diphosphate + 0.5 D-Alanine + 4 ADP + 4 Phosphate  (cytosol)

103. RNA transcription (rna_rxn)
   0.5 CTP + 0.5 UTP + 2 ATP + 0.5 GTP + H2O => RNA transcription + 2 ADP + 2 Phosphate + PPi  (cytosol)

104. isochorismatase (rxn30034_c), EC 3.3.2.1
   H2O + Isochorismate <=> Pyruvate + 2,3-Dihydro-2,3-dihydroxybenzoate  (cytosol)

105. 2,3-dihydro-2,3-dihydroxybenzoate dehydrogenase (rxn30008_c), EC 1.3.1.28
   2,3-Dihydro-2,3-dihydroxybenzoate + NAD <=> 2,3-Dihydroxybenzoate + NADH + H+  (cytosol)

106. palmitoyl-UDP-glucosyltransferase (monoglucosyl) (rxn10280_c)
   UDP-glucose + 1,2-Diacyl-sn-glycerol dihexadecanoyl <=> UDP + Monoglucosyl-1,2 dipalmitoylglycerol  (cytosol)

107. palmitoyl-UDP-glucosyltransferase (diglucosyl) (rxn10271_c)
   Monoglucosyl-1,2 dipalmitoylglycerol + UDP-glucose <=> Diglucosyl-1,2 dipalmitoylglycerol + UDP  (cytosol)

108. Cytochrome C Oxidase (rxn33884_c), EC 1.7.2.1, 1.9.3.1
   4 Cytochrome c2+ + O2 + 4 H+ <=> 4 Cytochrome c3+ + 2 H2O  (cytosol)
   Genes: grc:GI584_16065 or hmn:HM131_03795 or tbc:A0O31_00196 or hli:HLI_02380 or hmn:HM131_12460 or dex:HWD60_17585 or hli:HLI_02385

109. Nitrite:(acceptor) oxidoreductase (rxn14173_c), EC 1.7.99.4
   H2O + Nitrite + 2 Cytochrome c3+ <=> Nitrate + 3 H+ + 2 Cytochrome c2+  (cytosol)
   Genes: hmn:HM131_07020

110. Acetyl-Coa Carboxylase (Biotin-Dependent) (rxn34705_c), EC 6.4.1.2
   Carboxybiotin-carboxyl-carrier protein + Acetyl-CoA <=> Holo-[carboxylase] + Malonyl-CoA  (cytosol)
   Genes: hhd:HBHAL_3764 or hmn:HM131_08165

111. biotin carboxylase (rxn34708_c), EC 6.3.4.14
   ATP + H2CO3 + Holo-[carboxylase] <=> ADP + Phosphate + H+ + Carboxybiotin-carboxyl-carrier protein  (cytosol)
   Genes: hmn:HM131_11170 or hhd:HBHAL_3480

112. Zeta Carotene Hydrogen Donor Oxygen Oxidoreductase (rxn31452_c)
   Neurosporene + H2 => zeta-Carotene  (cytosol)
   Genes: bmur:ABE28_002635

113. acetyl-CoA:phosphinothricin N-acetyltransferase (rxn15875_c), EC 2.3.1.183
   L-2-Amino-4-(hydroxymethylphosphinyl)butanoate + Acetyl-CoA <=> N-Acetylphinothricin + CoA + H+  (cytosol)
   Genes: rfo:REIFOR_00005

114. Fatty acid oxidation (tetradecanoate) (rxn10105_c)
   6 NADH + PPi + AMP + 7 Acetyl-CoA + 7 H+ + 6 FADH2 => Myristic acid + 6 H2O + ATP + 6 NAD + 7 CoA + 6 FAD  (cytosol)

115. Fatty acid oxidation (octadecanoate) (rxn10106_c)
   8 NADH + PPi + AMP + 9 Acetyl-CoA + 9 H+ + 8 FADH2 => ocdca + 8 H2O + ATP + 8 NAD + 9 CoA + 8 FAD  (cytosol)

116. FA_Synth (rxn30666_c)
   H2O + 7 ATP + 14 NADPH + 8 Acetyl-CoA + 6 H+ => 14 NADP + 7 ADP + 7 Phosphate + 8 CoA + Palmitate  (cytosol)

117. Phenylacetyl-CoA oxygenase/reductase (rxn12776_c)
   O2 + Phenylacetyl-CoA + H2 <=> 1,2-Dihydroxy-1,2-dihydrophenylacetyl-CoA  (cytosol)

118. 1,2-Dihydroxy-1,2-dihydrophenylacetyl-CoA Hydratase/Isomerase/Ketothiolase complex (rxn12772_c)
   1,2-Dihydroxy-1,2-dihydrophenylacetyl-CoA + 2 H2O + CoA <=> Acetyl-CoA + H+ + (3S)-3-Hydroxyadipyl-CoA + H2  (cytosol)

119. Cofactor Pool (cofactor_rxn)
   0.005 Mn2+ + 0.005 Na+ + 0.005 Ca2+ + 0.005 K+ + 0.005 BIOT + 0.005 PAN + 0.005 Pyridoxol + 0.005 Folate + 0.005 Nicotinamide + 0.005 ABEE + 0.005 Riboflavin + 0.005 Thiamin + 0.005 Co2+ + 0.005 Mg + 0.005 Fe2+ + 0.005 Cl- + 0.005 Acetyl-CoA + 0.0005 CoA + 0.0005 FAD + 0.005 NAD + 0.005 NADH + 0.005 NADP + 0.005 NADPH + 0.005 ATP + 0.005 ADP + 0.5 Phosphate + 0.005 PPi + 0.005 GTP + 0.005 GDP => Cofactor Pool  (cytosol)

120. cardiolipin hydrolase (periplasm, n-C18:0) (rxn08224_c)
   cardiolipin tetraoctadecanoyl + H2O <=> Phosphatidylglycerol dioctadecanoyl + 1,2-dioctadecanoyl-sn-glycerol 3-phosphate  (cytosol)

121. cardiolipin synthase (periplasmic, n-C18:0) (rxn08231_c)
   2 Phosphatidylglycerol dioctadecanoyl <=> Glycerol + cardiolipin tetraoctadecanoyl  (cytosol)